PlantSEED subsystem: Ethanol Degradation

Organism: Phaseolus vulgaris. PlantSEED functional roles with their genes and reactions; genes were assigned by protein similarity to curated Arabidopsis enzymes.

Alcohol dehydrogenase (EC 1.1.1.1)
  genes: Phvul.006G200600.1, Phvul.002G268500.1, Phvul.001G004000.1, Phvul.007G039800.1, Phvul.002G144500.1, Phvul.003G287400.1, Phvul.003G287500.1, Phvul.003G029500.1, Phvul.002G144800.1, Phvul.002G144700.1, Phvul.002G144600.1, Phvul.009G149500.1, Phvul.001G067300.1, Phvul.001G064000.1, Phvul.009G134700.1
  NAD + Ethanol <=> NADH + H+ + Acetaldehyde
Aldehyde dehydrogenase (EC 1.2.1.3)
  genes: Phvul.003G199100.1, Phvul.004G018000.1, Phvul.003G052500.1, Phvul.002G072100.1, Phvul.009G226700.1, Phvul.011G059400.1, Phvul.003G258500.1, Phvul.005G147600.1, Phvul.001G072600.1, Phvul.009G126400.1, Phvul.002G275200.1
  H2O + NAD + Acetaldehyde => NADH + Acetate + 2 H+
Acetyl-coenzyme A synthetase (EC 6.2.1.1)
  genes: Phvul.001G097800.1
  ATP + CoA + Acetate <=> PPi + AMP + Acetyl-CoA

Class: Other

MetaCyc pathways covered: ethanol degradation II